Organism: Ostreococcus lucimarinus
Source: MapMan bin assignment (Mercator4 X4, Ensembl Plants 39)

Genes assigned to this bin (1):
- OSTLU_37849 (predicted protein)

MapMan bin: RNA processing > RNA modification > rRNA/tRNA methylation > TRM11-TRM112 tRNA guanosine-methyltransferase complex > TRM11 component
Identifier: 16.7.7.10.1
Parent bin: RNA processing > RNA modification > rRNA/tRNA methylation > TRM11-TRM112 tRNA guanosine-methyltransferase complex
